AMP biosynthesis via de novo pathway in Novosphingobium sediminicola

Class: Purine metabolism. Proteins placed by automatic annotation (unreviewed entries).

Sub-pathway: AMP from IMP
Step 1 of 2: adenylosuccinate synthase (EC 6.3.4.4). Genes: purA (GGR38_003449, A0A7W6G748)
  IMP + L-aspartate + GTP = N(6)-(1,2-dicarboxyethyl)-AMP + GDP + phosphate + 2 H(+) [RHEA:15753]
Step 2 of 2: adenylosuccinate lyase (EC 4.3.2.2). Genes: GGR38_000082 (A0A7W6G4M3)
  N(6)-(1,2-dicarboxyethyl)-AMP = fumarate + AMP [RHEA:16853]
  (2S)-2-[5-amino-1-(5-phospho-beta-D-ribosyl)imidazole-4-carboxamido]succinate = 5-amino-1-(5-phospho-beta-D-ribosyl)imidazole-4-carboxamide + fumarate [RHEA:23920]
